CTP biosynthesis via de novo pathway in Asanoa hainanensis

Class: Pyrimidine metabolism. Proteins placed by automatic annotation (unreviewed entries).

Sub-pathway: UDP from UMP (UMPK route)
Step 1 of 1: UMP kinase (EC 2.7.4.22). Genes: pyrH (SAMN05421812_11814, A0A239PCE3)
  UMP + ATP = UDP + ADP [RHEA:24400]

Sub-pathway: CTP from UDP
Step 2 of 2: CTP synthase (glutamine hydrolyzing) (EC 6.3.4.2). Genes: pyrG (SAMN05421812_11219, A0A239NZ28)
  UTP + L-glutamine + ATP + H2O = CTP + L-glutamate + ADP + phosphate + 2 H(+) [RHEA:26426]
  UTP + NH4(+) + ATP = CTP + ADP + phosphate + 2 H(+) [RHEA:16597]
  L-glutamine + H2O = L-glutamate + NH4(+) [RHEA:15889]
